2-deoxy-D-ribose 1-phosphate degradation in Spermophilus dauricus

Class: Carbohydrate degradation. Proteins placed by automatic annotation (unreviewed entries).

Sub-pathway: D-glyceraldehyde 3-phosphate and acetaldehyde from 2-deoxy-alpha-D-ribose 1-phosphate
Step 2 of 2: deoxyribose-phosphate aldolase (EC 4.1.2.4). Genes: ENSSDAG00000008352.1 (A0A8C9PKX8)
  2-deoxy-D-ribose 5-phosphate = D-glyceraldehyde 3-phosphate + acetaldehyde [RHEA:12821]
